Organism: Nakamurella alba. Proteins placed by automatic annotation (unreviewed entries).

Sub-pathway: menaquinol from 1,4-dihydroxy-2-naphthoate
Step 1 of 2: 1,4-dihydroxy-2-naphthoate polyprenyltransferase (EC 2.5.1.74). Genes: menA (GIS00_11065, A0A7K1FK73)
  an all-trans-polyprenyl diphosphate + 1,4-dihydroxy-2-naphthoate + H(+) = a 2-demethylmenaquinol + CO2 + diphosphate [RHEA:26478]
Step 2 of 2: demethylmenaquinone methyltransferase (EC 2.1.1.163). Genes: menG (GIS00_11005, A0A7K1FNV6)
  a 2-demethylmenaquinol + S-adenosyl-L-methionine = a menaquinol + S-adenosyl-L-homocysteine + H(+) [RHEA:42640]

Not placed at a step:
Member: o-succinylbenzoate synthase (EC 4.2.1.113). Genes: menC (GIS00_11035, A0A7K1FK85)
  (1R,6R)-6-hydroxy-2-succinyl-cyclohexa-2,4-diene-1-carboxylate = 2-succinylbenzoate + H2O [RHEA:10196]
Member: 2-succinyl-5-enolpyruvyl-6-hydroxy-3-cyclohexene-1-carboxylic-acid synthase (EC 2.2.1.9). Genes: menD (GIS00_11030, A0A7K1FMD5)
  isochorismate + 2-oxoglutarate + H(+) = 5-enolpyruvoyl-6-hydroxy-2-succinyl-cyclohex-3-ene-1-carboxylate + CO2 [RHEA:25593]
Member: 1,4-dihydroxy-2-naphthoyl-CoA synthase (EC 4.1.3.36). Genes: menB (GIS00_00970, A0A7K1FEI0), menB (GIS00_00965, A0A7K1FI08), menB (GIS00_11055, A0A7K1FNW0)
  2-succinylbenzoyl-CoA + H(+) = 1,4-dihydroxy-2-naphthoyl-CoA + H2O [RHEA:26562]
Other members. Genes: menC (GIS00_11080, A0A7K1FME5)

Pathway: menaquinone biosynthesis (quinol/quinone metabolism) in Nakamurella alba.
